Cytokinins 7-N-glucoside biosynthesis

Organism: Zea mays
Source: Plant Reactome R-ZMA-1119292; GO: cytokinin biosynthetic process (GO:0009691)

Inferred computationally, by protein orthology, from the curated rice pathway; names of forms and residue numbers follow that pathway's proteins.

Parent pathway: Hormone signaling, transport, and metabolism

Steps (the source gives no order):

Reaction 1: trans-zeatin+UDP-D-glucose->trans-zeatin-7-N-glucoside+UDP
Equation: trans-zeatin + UDP-Glc → trans-zeatin-7-N-glucoside + UDP
Compartment: cytosol
Where:
  UDP-Glc = UDP-alpha-D-glucose(2-)

Reaction 2: dihydrozeatin+UDP-D-glucose->dihydrozeatin-7-N-dihydrozeatin+UDP
Equation: dihydrozeatin + UDP-Glc → dihydrozeatin-7-N-dihydrozeatin + UDP
Compartment: cytosol

Reaction 3: isopentenyladenine+UDP-D-glucose->isopentenyladenine-7-N-glucoside+UDP
Equation: isopentenyladenine + UDP-Glc → isopentenyladenine-7-N-glucoside + UDP
Compartment: cytosol
Where:
  isopentenyladenine = N(6)-dimethylallyladenine

Reaction 4: benzyladenine+UDP-D-glucose->benzyladenine-7-N-glucoside+UDP
Equation: benzyladenine + UDP-Glc → benzyladenine-7-N-glucoside + UDP
Compartment: cytosol
Where:
  benzyladenine = N-benzyladenine

Reaction 5: kinetin+UDP-D-glucose->kinetin-7-N-glucoside+UDP
Equation: kinetin + UDP-Glc → kinetin-7-N-glucoside + UDP
Compartment: cytosol

Reaction 6: cis-zeatin+UDP-D-glucose->cis-zeatin-7-N-glucoside+UDP
Equation: cis-zeatin + UDP-Glc → cis-zeatin-7-N-glucoside + UDP
Compartment: cytosol
Enzyme or catalyst: UDP glucosyltransferase, hexosyltransferase activity (EC 2.4.1)
Where:
  UDP glucosyltransferase = any of LOC100280143, LOC100194073, LOC103649679

Reaction 7: trans-zeatin-O-glucoside+UDP-D-glucose->trans-zeatin-O-glucoside-7-N-glucoside+UDP
Equation: trans-zeatin-O-glucoside + UDP-Glc → trans-zeatin-O-glucoside-7-N-glucoside + UDP
Compartment: cytosol

Participating genes (3): LOC100194073, LOC100280143, LOC103649679